# Protein biosynthesis > organelle machinery > plastidial ribosome > large ribosomal subunit proteome > component psRPL1

Organism: Eragrostis curvula
Source: MapMan bin assignment (PLAZA 5.0)

Genes assigned to this bin (1):
- EJB05_35360

Identifier: 17.7.2.1.1
Parent bin: Protein biosynthesis > organelle machinery > plastidial ribosome > large ribosomal subunit proteome
